Organism: Rhodotorula diobovata. Proteins placed by automatic annotation (unreviewed entries).

Sub-pathway: L-glutamate from 2-oxoglutarate and L-glutamine (NADP(+) route)
Step 1 of 1: glutamate synthase (NADPH) (EC 1.4.1.13); glutamate synthase (NADH) (EC 1.4.1.14). Genes: DMC30DRAFT_422820 (A0A5C5FL42)
  2 L-glutamate + NADP(+) = L-glutamine + 2-oxoglutarate + NADPH + H(+) [RHEA:15501]
  2 L-glutamate + NAD(+) = L-glutamine + 2-oxoglutarate + NADH + H(+) [RHEA:13753]

Pathway: L-glutamate biosynthesis via GLT pathway (amino-acid biosynthesis) in Rhodotorula diobovata.
